Organism: Rahnella woolbedingensis. Proteins placed by automatic annotation (unreviewed entries).

Member. Genes: hypF (D6C13_07685, A0A419NBK2)
  C-terminal L-cysteinyl-[HypE protein] + carbamoyl phosphate + ATP + H2O = C-terminal S-carboxamide-L-cysteinyl-[HypE protein] + AMP + phosphate + diphosphate + H(+) [RHEA:55636]

Pathway: [NiFe] hydrogenase maturation (protein modification) in Rahnella woolbedingensis.
